Clusters of the STRING functional association network
Organism: Thalassiosira pseudonana
Each line gives the genes, then the name.

THAPS_25415, THAPS_11039, THAPS_23642, B8BQ69_THAPS, B8BY78_THAPS, B8C1B8_THAPS, B8CCU8_THAPS, B8CCW0_THAPS, B8LCY2_THAPS, B8LDD3_THAPS, B8LE45_THAPS -> Mixed, incl. Leak channel activity, and Protein homooligomerization
THAPS_25415, THAPS_11039, THAPS_23642, B8BQ69_THAPS, B8LCY2_THAPS -> Mixed, incl. ArfGAP ACAP1/2/3-like, and Sterile alpha motif domain
B8BT83_THAPS, B8C6A8_THAPS, B8C6S4_THAPS, B8CEF2_THAPS, B8CEG0_THAPS, B8LDY7_THAPS -> Mixed, incl. Ribonuclease H superfamily, and Endonuclease/exonuclease/phosphatase superfamily
THAPS_10828, THAPS_11057, B8BRQ6_THAPS, B8BRS4_THAPS, B8C7I1_THAPS, B8C923_THAPS, B8CDK6_THAPS, B8CEH8_THAPS, B8CEN7_THAPS, B8LBR9_THAPS, B8LC82_THAPS, B8LCA8_THAPS, B8LD55_THAPS, bZIP2, B8LDA0_THAPS, B8LDW1_THAPS -> Mostly uncharacterized, incl. Ceramide binding, and BTB/POZ domain
B8BRQ6_THAPS, B8CDK6_THAPS, B8CEH8_THAPS, B8LC82_THAPS, B8LD55_THAPS -> Uncharacterized
THAPS_10828, THAPS_11057, B8BRS4_THAPS, B8C923_THAPS, B8LBR9_THAPS, bZIP2, B8LDW1_THAPS -> Mixed, incl. Basic region leucin zipper, and Domain present in PSD-95, Dlg, and ZO-1/2.
THAPS_263121, THAPS_263313, B8C493_THAPS, B8C656_THAPS, B8C6G8_THAPS -> Leishmanolysin
B8BS62_THAPS, B8BYB0_THAPS, B8C0N5_THAPS, B8C2Y9_THAPS, B8C367_THAPS -> Mixed, incl. Acetylesterase activity, and Ubiquitin-associated domain
THAPS_6773, THAPS_6774, THAPS_7023, THAPS_7087, THAPS_7192, THAPS_7236, THAPS_7237, THAPS_6699, B8BQ04_THAPS, B8BQ91_THAPS, B8BQJ6_THAPS, B8BQT1_THAPS, B8BR28_THAPS, B8BS22_THAPS, B8BSC0_THAPS, THAPSDRAFT_909, B8BT29_THAPS, B8BT89_THAPS, B8BVL1_THAPS, B8BW82_THAPS, B8BW86_THAPS, B8BXW7_THAPS, B8BXX3_THAPS, B8BXX9_THAPS, B8BYD2_THAPS, B8BYK9_THAPS, B8BZF3_THAPS, B8BZR0_THAPS, B8C023_THAPS, B8C090_THAPS, B8C123_THAPS, B8C180_THAPS, B8C191_THAPS, B8C3H9_THAPS, B8C5A3_THAPS, B8C8M4_THAPS, B8C8M7_THAPS, B8C8P8_THAPS, B8C9B9_THAPS, B8C9P8_THAPS, B8C9W5_THAPS, B8CAC3_THAPS, B8CD77_THAPS, B8CDA0_THAPS, B8CDH0_THAPS, B8CDR3_THAPS, B8CE43_THAPS, B8CFZ5_THAPS, B8CG61_THAPS, B8CGM7_THAPS, B8CGN3_THAPS, B8CGQ7_THAPS, B8CGQ8_THAPS, B8CGR0_THAPS, B8CGR2_THAPS, B8LC60_THAPS, B8LD56_THAPS, B8LEC1_THAPS, B8LEX7_THAPS -> Uncharacterized
THAPS_6773, THAPS_6774, THAPS_7023, THAPS_7087, THAPS_7192, THAPS_7236, THAPS_6699, B8BQ91_THAPS, B8BQJ6_THAPS, B8BQT1_THAPS, B8BR28_THAPS, B8BS22_THAPS, B8BSC0_THAPS, THAPSDRAFT_909, B8BT29_THAPS, B8BW82_THAPS, B8BXW7_THAPS, B8BXX3_THAPS, B8BXX9_THAPS, B8BYD2_THAPS, B8BZR0_THAPS, B8C023_THAPS, B8C090_THAPS, B8C123_THAPS, B8C180_THAPS, B8C191_THAPS, B8C3H9_THAPS, B8C5A3_THAPS, B8C8M7_THAPS, B8C9B9_THAPS, B8CD77_THAPS, B8CDA0_THAPS, B8CDH0_THAPS, B8CDR3_THAPS, B8CE43_THAPS, B8CG61_THAPS, B8CGM7_THAPS, B8CGN3_THAPS, B8CGQ7_THAPS, B8CGQ8_THAPS, B8CGR0_THAPS, B8CGR2_THAPS, B8LD56_THAPS, B8LEC1_THAPS, B8LEX7_THAPS -> Uncharacterized
THAPS_6773, THAPS_6774, THAPS_7023, THAPS_7087, THAPS_7192, THAPS_7236, B8BQ91_THAPS, B8BQJ6_THAPS, B8BQT1_THAPS, B8BR28_THAPS, B8BSC0_THAPS, B8BW82_THAPS, B8BXW7_THAPS, B8BXX3_THAPS, B8BXX9_THAPS, B8BZR0_THAPS, B8C123_THAPS, B8C3H9_THAPS, B8C5A3_THAPS, B8C8M7_THAPS, B8C9B9_THAPS, B8CD77_THAPS, B8CDA0_THAPS, B8CDH0_THAPS, B8CE43_THAPS, B8CG61_THAPS, B8CGN3_THAPS, B8CGQ7_THAPS, B8CGQ8_THAPS, B8CGR0_THAPS, B8CGR2_THAPS, B8LD56_THAPS, B8LEC1_THAPS -> Mostly uncharacterized, incl. Histone methylation protein DOT1 , and Zinc finger, RING-CH-type
THAPS_6773, THAPS_6774, THAPS_7023, THAPS_7087, THAPS_7192, THAPS_7236, B8BQ91_THAPS, B8BQJ6_THAPS, B8BQT1_THAPS, B8BSC0_THAPS, B8BW82_THAPS, B8BXW7_THAPS, B8BXX3_THAPS, B8BXX9_THAPS, B8C123_THAPS, B8C3H9_THAPS, B8C5A3_THAPS, B8CD77_THAPS, B8CDA0_THAPS, B8CDH0_THAPS, B8CE43_THAPS, B8CG61_THAPS, B8CGQ8_THAPS, B8LD56_THAPS, B8LEC1_THAPS -> Mostly uncharacterized, incl. Histone methylation protein DOT1 , and Zinc finger, RING-CH-type
THAPS_6774, THAPS_7023, THAPS_7192, THAPS_7236, B8BQ91_THAPS, B8BSC0_THAPS, B8BW82_THAPS, B8BXX3_THAPS, B8C123_THAPS, B8C3H9_THAPS, B8CE43_THAPS, B8CG61_THAPS, B8LD56_THAPS -> Mostly uncharacterized, incl. Sulfotransferase, S. mansonii-type, and Vacuolar protein 8
THAPS_6774, THAPS_7023, THAPS_7192, THAPS_7236, B8BSC0_THAPS, B8CG61_THAPS, B8LD56_THAPS -> Mixed, incl. Vacuolar protein 8, and Ankyrin repeat-containing domain superfamily
B8BW58_THAPS, B8BYV5_THAPS, B8C995_THAPS, B8LBH2_THAPS, B8LEI9_THAPS -> Translation elongation factor EF1A, eukaryotic/archaeal, and Glutathione S-transferase, N-terminal domain
B8BQJ6_THAPS, B8BXX9_THAPS, B8CD77_THAPS, B8CGQ8_THAPS, B8LEC1_THAPS -> Mixed, incl. Histone methylation protein DOT1 , and Zinc finger, RING-CH-type
B8BZR0_THAPS, B8CGN3_THAPS, B8CGQ7_THAPS, B8CGR0_THAPS, B8CGR2_THAPS -> Mixed, incl. Neddylation
THAPS_6699, B8BS22_THAPS, B8BT29_THAPS, B8BYD2_THAPS, B8C023_THAPS, B8C090_THAPS, B8CDR3_THAPS, B8CGM7_THAPS -> Mixed, incl. Calcium:sodium antiporter activity, and Sjoegren syndrome/scleroderma autoantigen 1
THAPS_7237, B8BT89_THAPS, B8BVL1_THAPS, B8BW86_THAPS, B8BYK9_THAPS, B8BZF3_THAPS, B8C8M4_THAPS, B8C9P8_THAPS, B8C9W5_THAPS, B8CFZ5_THAPS, B8LC60_THAPS -> Mostly uncharacterized, incl. Sulfotransferase, and Myb domain
THAPS_7237, B8BVL1_THAPS, B8BZF3_THAPS, B8C8M4_THAPS, B8C9P8_THAPS, B8C9W5_THAPS -> Mixed, incl. Sulfotransferase, and Myb domain
B8BPZ9_THAPS, B8BRJ3_THAPS, B8BT76_THAPS, B8BYQ1_THAPS, B8C3T7_THAPS, B8C482_THAPS, B8CC83_THAPS, B8CE56_THAPS, B8LC96_THAPS, B8LD47_THAPS, B8LEF6_THAPS, B8LEF7_THAPS -> Mixed, incl. Sjoegren syndrome/scleroderma autoantigen 1, and Ankyrin repeat-containing domain superfamily
B8BRJ3_THAPS, B8BT76_THAPS, B8C482_THAPS, B8LC96_THAPS, B8LD47_THAPS, B8LEF6_THAPS -> Mixed, incl. Sjoegren syndrome/scleroderma autoantigen 1, and Ankyrin repeat-containing domain superfamily
THAPS_6879, B8C1W4_THAPS, B8C8L7_THAPS, B8CF54_THAPS, B8CFS7_THAPS, B8LC87_THAPS, B8LE33_THAPS -> Mixed, incl. DDE transposase sub-family, and Metallo-peptidase family M12B Reprolysin-like
THAPS_10885, THAPS_23376, THAPS_263096, THAPS_6843, THAPS_263184, THAPS_263212, THAPS_263213, THAPS_263215, THAPS_23615, B8BQN5_THAPS, B8BQQ1_THAPS, B8BRV8_THAPS, B8BTD1_THAPS, B8BUZ0_THAPS, B8BV95_THAPS, B8BVR5_THAPS, B8BWD9_THAPS, B8BWJ0_THAPS, B8BWU6_THAPS, B8BX87_THAPS, B8BXY0_THAPS, B8BY17_THAPS, B8BZ81_THAPS, B8C0K0_THAPS, B8C168_THAPS, B8C190_THAPS, B8C3U9_THAPS, B8C5W9_THAPS, B8C6K1_THAPS, B8C6W9_THAPS, B8C722_THAPS, B8C7K1_THAPS, B8C7U8_THAPS, B8C7W1_THAPS, B8C7Z7_THAPS, B8C8Y2_THAPS, B8C9K9_THAPS, B8CAR6_THAPS, B8CAR9_THAPS, B8CAS8_THAPS, B8CAU0_THAPS, B8CBB2_THAPS, B8CBY7_THAPS, B8CEQ1_THAPS, B8CEU8_THAPS, B8CG51_THAPS, B8CG95_THAPS, B8CGR3_THAPS, B8LD34_THAPS, B8LD35_THAPS, B8LD51_THAPS, B8LDY5_THAPS, B8LE57_THAPS, B8LEL9_THAPS -> Mixed, incl. Cell wall macromolecule catabolic process, and Cysteine-rich secretory protein-related
THAPS_10885, THAPS_263096, THAPS_6843, THAPS_263184, THAPS_263212, THAPS_263213, THAPS_263215, THAPS_23615, B8BQN5_THAPS, B8BQQ1_THAPS, B8BTD1_THAPS, B8BUZ0_THAPS, B8BWJ0_THAPS, B8BY17_THAPS, B8BZ81_THAPS, B8C168_THAPS, B8C190_THAPS, B8C5W9_THAPS, B8C6K1_THAPS, B8C6W9_THAPS, B8C722_THAPS, B8C7U8_THAPS, B8C8Y2_THAPS, B8C9K9_THAPS, B8CBB2_THAPS, B8CBY7_THAPS, B8CEU8_THAPS, B8CG51_THAPS, B8CG95_THAPS, B8CGR3_THAPS, B8LD34_THAPS, B8LD35_THAPS, B8LD51_THAPS, B8LDY5_THAPS, B8LE57_THAPS, B8LEL9_THAPS -> Mixed, incl. Cell wall macromolecule catabolic process, and Cysteine-rich secretory protein-related
THAPS_10885, THAPS_263096, THAPS_6843, THAPS_263184, THAPS_263212, THAPS_263213, THAPS_263215, THAPS_23615, B8BQN5_THAPS, B8BQQ1_THAPS, B8BTD1_THAPS, B8BUZ0_THAPS, B8BWJ0_THAPS, B8BY17_THAPS, B8C190_THAPS, B8C5W9_THAPS, B8C6W9_THAPS, B8C722_THAPS, B8C7U8_THAPS, B8C8Y2_THAPS, B8C9K9_THAPS, B8CBB2_THAPS, B8CBY7_THAPS, B8CEU8_THAPS, B8CG95_THAPS, B8CGR3_THAPS, B8LD34_THAPS, B8LD35_THAPS, B8LD51_THAPS, B8LE57_THAPS, B8LEL9_THAPS -> Cell wall macromolecule catabolic process, and Cysteine-rich secretory protein-related
THAPS_10885, THAPS_263096, THAPS_6843, THAPS_263184, THAPS_263212, THAPS_263213, THAPS_263215, B8BQN5_THAPS, B8BQQ1_THAPS, B8BUZ0_THAPS, B8BY17_THAPS, B8C6W9_THAPS, B8C7U8_THAPS, B8C8Y2_THAPS, B8C9K9_THAPS, B8CBB2_THAPS, B8CEU8_THAPS, B8CG95_THAPS, B8CGR3_THAPS, B8LD34_THAPS, B8LD35_THAPS, B8LD51_THAPS, B8LEL9_THAPS -> Cell wall macromolecule catabolic process, and Cysteine-rich secretory protein-related
THAPS_10885, THAPS_6843, THAPS_263184, THAPS_263212, THAPS_263213, THAPS_263215, B8BQN5_THAPS, B8BQQ1_THAPS, B8BUZ0_THAPS, B8BY17_THAPS, B8C8Y2_THAPS, B8C9K9_THAPS, B8CEU8_THAPS, B8LD34_THAPS, B8LD35_THAPS, B8LD51_THAPS -> Cell wall macromolecule catabolic process, and Cysteine-rich secretory protein-related
THAPS_10885, THAPS_263184, THAPS_263212, THAPS_263213, B8BQQ1_THAPS, B8LD34_THAPS, B8LD35_THAPS, B8LD51_THAPS -> Chitinase class I, and Exo-beta-D-glucosaminidase/Endo-beta-mannosidase
THAPS_263215, B8BUZ0_THAPS, B8BY17_THAPS, B8C8Y2_THAPS, B8C9K9_THAPS, B8CEU8_THAPS -> Cell wall macromolecule catabolic process, and Cysteine-rich secretory protein-related
THAPS_38207, SEC61-1, THAPS_263067, B8BTM0_THAPS, B8C1X7_THAPS, SEC61-2 -> Post-translational protein targeting to membrane, translocation, and Spliceosome conformational change to release U4 (or U4atac) and U1 (or U11)
B8BZ81_THAPS, B8C168_THAPS, B8C6K1_THAPS, B8CG51_THAPS, B8LDY5_THAPS -> Mixed, incl. Notch domain, and Chitin-binding domain type 2
B8BV95_THAPS, B8BWD9_THAPS, B8BWU6_THAPS, B8BX87_THAPS, B8BXY0_THAPS, B8C3U9_THAPS, B8C7W1_THAPS, B8C7Z7_THAPS, B8CAR6_THAPS, B8CAR9_THAPS, B8CAU0_THAPS -> Mostly uncharacterized, incl. Cell wall macromolecule catabolic process, and Chitin-binding domain type 2
B8BV95_THAPS, B8BWU6_THAPS, B8C3U9_THAPS, B8CAR6_THAPS, B8CAR9_THAPS, B8CAU0_THAPS -> Mostly uncharacterized, incl. Chitin-binding domain type 2
THAPS_264546, THAPS_7233, B8BQM5_THAPS, B8BQW5_THAPS, B8BSW6_THAPS, B8BVJ7_THAPS, B8BWW3_THAPS, B8BXY2_THAPS, B8C3F7_THAPS, B8C3K3_THAPS, B8C583_THAPS, B8C6H6_THAPS, B8C7X1_THAPS, B8C9Q3_THAPS, B8CA42_THAPS, B8CAH2_THAPS, B8CCR9_THAPS, B8CF50_THAPS, B8CFR0_THAPS, B8LCI5_THAPS, B8LCZ6_THAPS -> Helicase-associated, and Peroxidases heam-ligand binding site
THAPS_264546, B8BQM5_THAPS, B8BQW5_THAPS, B8BSW6_THAPS, B8BVJ7_THAPS, B8BXY2_THAPS, B8C3F7_THAPS, B8C3K3_THAPS, B8C7X1_THAPS, B8C9Q3_THAPS, B8CAH2_THAPS, B8CCR9_THAPS, B8CF50_THAPS, B8CFR0_THAPS, B8LCI5_THAPS, B8LCZ6_THAPS -> Helicase-associated
THAPS_264546, B8BVJ7_THAPS, B8C3F7_THAPS, B8C3K3_THAPS, B8C7X1_THAPS, B8C9Q3_THAPS, B8CAH2_THAPS, B8CCR9_THAPS, B8CF50_THAPS, B8CFR0_THAPS, B8LCZ6_THAPS -> Helicase-associated
THAPS_264546, B8BVJ7_THAPS, B8C3K3_THAPS, B8CCR9_THAPS, B8CF50_THAPS, B8LCZ6_THAPS -> Helicase-associated
THAPS_7320, B8C8X2_THAPS, B8CAV5_THAPS, B8CAX0_THAPS, B8CDF0_THAPS, B8LEE3_THAPS -> Mixed, incl. PWI domain, and BEACH domain
THAPS_263062, B8BUR6_THAPS, B8BWH3_THAPS, B8CAF1_THAPS, RR18 -> Mixed, incl. Ribosomal protein S18, and Valine catabolic process
